Coenzyme metabolism > FMN/FAD biosynthesis > bifunctional GTP cyclohydrolase II (RibA) and DHBP synthase (RibB)
Aegilops tauschii, MapMan bin assignment (PLAZA 5.0)

Identifier: 7.10.3
Parent bin: Coenzyme metabolism > FMN/FAD biosynthesis

Genes assigned to this bin (2):
- AET6Gv20548400
- AET7Gv21007800
